Gut microbiome atlas model msp_0636: Thiamine metabolism
Organism: Alistipes [Bacteroidales] bacterium 55 9 (metagenomic species pangenome msp_0636)
7 reactions.
The model file names no subsystems; reactions are grouped by the subsystem or pathway that their identifiers have in BiGG, VMH, KEGG or MetaCyc, so a group may be only a fragment of its pathway.

1. ATP:4-amino-5-hydroxymethyl-2-methylpyrimidine 5-phosphotransferase (rxn02484), EC 2.7.1.49
   ATP + Toxopyrimidine -> ADP + 4-Amino-5-phosphomethyl-2-methylpyrimidine  (cytosol)

2. ATP:4-amino-2-methyl-5-phosphomethylpyrimidine phosphotransferase (rxn03108), EC 2.7.4.7
   ATP + 4-Amino-5-phosphomethyl-2-methylpyrimidine <-> ADP + 4-Amino-2-methyl-5-diphosphomethylpyrimidine  (cytosol)

3. 2-Methyl-4-amino-5-hydroxymethylpyrimidine-diphosphate:4-methyl-5- (rxn02305), EC 2.5.1.3
   H+ + 4-Methyl-5--2-phosphoethyl-thiazole + 4-Amino-2-methyl-5-diphosphomethylpyrimidine <-> PPi + Thiamine phosphate  (cytosol)

4. ATP:thiamin-phosphate phosphotransferase (rxn00438), EC 2.7.4.16
   ATP + Thiamine phosphate <-> ADP + TPP  (cytosol)

5. Thiamin diphosphate phosphohydrolase (rxn00436), EC 3.6.1.15
   H2O + TPP -> Phosphate + H+ + Thiamine phosphate  (cytosol)

6. thiamin phosphatase, extracellular (rxn01539), EC 3.1.3.-, 3.1.3.2
   H2O + Thiamine phosphate -> Phosphate + H+ + Thiamin  (cytosol)

7. 1-Deoxy-D-xylulose-5-phosphate pyruvate-lyase (carboxylating) (rxn03909), EC 2.2.1.7
   Pyruvate + H+ + Glyceraldehyde3-phosphate -> CO2 + 1-deoxy-D-xylulose5-phosphate  (cytosol)